Citrate cycle (TCA cycle) - Aeromonas encheleia
KEGG pathway ael00020
Organism: Aeromonas encheleia (Prokaryotes > Bacteria > other Gammaproteobacteria > Aeromonas)
Derived from the reference map by orthology, which does not show that the pathway is active here.
Class: Metabolism > Carbohydrate metabolism

Citrate cycle (TCA cycle, Krebs cycle) (module M00009, complete in this genome)
(1) Acetyl-CoA + Oxaloacetate <=> Citrate. Citrate + CoA <=> Acetyl-CoA + H2O + Oxaloacetate (R00351, EC 2.3.3.1, 2.3.3.5). Catalysed by citrate synthase: gltA (NCTC12917_01820); 2-methylcitrate synthase: prpC (NCTC12917_02496).
(2) Citrate <=> Isocitrate. Citrate <=> cis-Aconitate + H2O (R01325, EC 4.2.1.3). Catalysed by aconitate hydratase 2 / 2-methylisocitrate dehydratase: acnB (NCTC12917_03755). Then: Isocitrate <=> cis-Aconitate + H2O (R01900, EC 4.2.1.3). Catalysed by aconitate hydratase 2 / 2-methylisocitrate dehydratase: acnB. Alternatively: Citrate <=> Isocitrate (R01324, EC 4.2.1.3). Catalysed by aconitate hydratase 2 / 2-methylisocitrate dehydratase: acnB.
(3) Isocitrate => 2-Oxoglutarate. Isocitrate + NADP+ <=> Oxalosuccinate + NADPH + H+ (R01899, EC 1.1.1.42). Catalysed by isocitrate dehydrogenase: icd_1 (NCTC12917_02969). Then: Oxalosuccinate <=> 2-Oxoglutarate + CO2 (R00268, EC 1.1.1.42). Catalysed by isocitrate dehydrogenase: icd_1. Alternatively: Isocitrate + NADP+ <=> 2-Oxoglutarate + CO2 + NADPH + H+ (R00267, EC 1.1.1.42). Catalysed by isocitrate dehydrogenase: icd_1. Alternatively: Isocitrate + NAD+ <=> 2-Oxoglutarate + CO2 + NADH + H+ (R00709, EC 1.1.1.41). Catalysed by isocitrate dehydrogenase (NAD+): icd_2 (NCTC12917_03236).
(4) 2-Oxoglutarate + Enzyme N6-(lipoyl)lysine => [Dihydrolipoyllysine-residue succinyltransferase] S-succinyldihydrolipoyllysine. 2-Oxoglutarate + Thiamin diphosphate <=> 3-Carboxy-1-hydroxypropyl-ThPP + CO2 (R00621, EC 1.2.4.2). Catalysed by 2-oxoglutarate dehydrogenase E1 component: sucA (NCTC12917_01825). Then: 3-Carboxy-1-hydroxypropyl-ThPP + Enzyme N6-(lipoyl)lysine <=> [Dihydrolipoyllysine-residue succinyltransferase] S-succinyldihydrolipoyllysine + Thiamin diphosphate (R03316, EC 1.2.4.2). Catalysed by 2-oxoglutarate dehydrogenase E1 component: sucA. Alternatively: 2-Oxoglutarate + Enzyme N6-(lipoyl)lysine <=> [Dihydrolipoyllysine-residue succinyltransferase] S-succinyldihydrolipoyllysine + CO2 (R01700, EC 1.2.4.2). Catalysed by 2-oxoglutarate dehydrogenase E1 component: sucA.
(5) [Dihydrolipoyllysine-residue succinyltransferase] S-succinyldihydrolipoyllysine <=> Succinyl-CoA + Enzyme N6-(dihydrolipoyl)lysine. Succinyl-CoA + Enzyme N6-(dihydrolipoyl)lysine <=> CoA + [Dihydrolipoyllysine-residue succinyltransferase] S-succinyldihydrolipoyllysine (R02570, EC 2.3.1.61). Catalysed by 2-oxoglutarate dehydrogenase E2 component (dihydrolipoamide succinyltransferase): sucB (NCTC12917_01826).
(6) Enzyme N6-(dihydrolipoyl)lysine <=> Enzyme N6-(lipoyl)lysine. Enzyme N6-(dihydrolipoyl)lysine + NAD+ <=> Enzyme N6-(lipoyl)lysine + NADH + H+ (R07618, EC 1.8.1.4). Catalysed by dihydrolipoyl dehydrogenase: lpdA (NCTC12917_03760).
(7) Succinyl-CoA <=> Succinate. ATP + Succinate + CoA <=> ADP + Orthophosphate + Succinyl-CoA (R00405, EC 6.2.1.5). Catalysed by succinyl-CoA synthetase alpha subunit: sucD (NCTC12917_01828); succinyl-CoA synthetase beta subunit: sucC (NCTC12917_01827).
(8) Succinate <=> Fumarate. Quinone + Succinate <=> Hydroquinone + Fumarate (R02164, EC 1.3.5.1). Catalysed by succinate dehydrogenase flavoprotein subunit: sdhA (NCTC12917_01823); succinate dehydrogenase iron-sulfur subunit: sdhB (NCTC12917_01824); succinate dehydrogenase cytochrome b subunit: sdhC (NCTC12917_01821); succinate dehydrogenase membrane anchor subunit: sdhD (NCTC12917_01822); succinate dehydrogenase flavoprotein subunit: frdA (NCTC12917_01107); succinate dehydrogenase iron-sulfur subunit: frdB (NCTC12917_01106); succinate dehydrogenase subunit C: frdC (NCTC12917_01105).
(9) Fumarate <=> (S)-Malate. (S)-Malate <=> Fumarate + H2O (R01082, EC 4.2.1.2). Catalysed by fumarate hydratase, class I: fumB (NCTC12917_02281); fumarate hydratase, class II: fumC_2 (NCTC12917_03358).
(10) (S)-Malate <=> Oxaloacetate. (S)-Malate + NAD+ <=> Oxaloacetate + NADH + H+ (R00342, EC 1.1.1.37). Catalysed by malate dehydrogenase: mdh_1 (NCTC12917_00598).

Modules complete in this genome
* Citrate cycle, first carbon oxidation, oxaloacetate => 2-oxoglutarate (M00010)
* Citrate cycle, second carbon oxidation, 2-oxoglutarate => oxaloacetate (M00011)
* Citrate cycle (TCA cycle, Krebs cycle) (M00009)
* Pyruvate oxidation, pyruvate => acetyl-CoA (M00307)
* Methylcitrate cycle (M00982)
